Lysine metabolism in Nocardiopsis sinuspersici UTMC102
Subsystem of EMBL GEMs Nocardiopsis sinuspersici UTMC102, a genome-scale metabolic model of Nocardiopsis sinuspersici UTMC102. It holds 6 reactions and 6 genes.
The model file names no subsystems; reactions are grouped by the subsystem or pathway that their identifiers have in BiGG, VMH, KEGG or MetaCyc, so a group may be only a fragment of its pathway.

1. Lysine oxygenase, EC 1.13.12.2
   L-Lysine + O2 -> CO2 + H+ + H2O + 5-Aminopentanamide  (cytosol)
   Genes: WP_077691629.1

2. APENTAMAH, EC 3.5.1.30
   H2O + 5-Aminopentanamide -> 5-Aminopentanoate + Ammonia  (cytosol)
   Genes: WP_077691630.1

3. 5-aminopentanoate:2-oxoglutarate aminotransferase, EC 2.6.1.48
   2-Oxoglutarate + 5-Aminopentanoate <-> L-Glutamate + 5-Oxopentanoate  (cytosol)
   Genes: WP_077692704.1

4. Glutarate-semialdehyde:NAD+ oxidoreductase, EC 1.2.1.20
   H2O + NAD+ + 5-Oxopentanoate -> 2 H+ + NADH + Glutarate  (cytosol)
   Genes: WP_077691661.1 or WP_077692705.1

5. Glutaryl-CoA synthetase, EC 6.2.1.6
   ATP + CoA + Glutarate -> ADP + Phosphate + Glutaryl-CoA  (cytosol)

6. Glutaryl-CoA dehydrogenase (citosol), EC 1.3.99.7
   FAD + H+ + Glutaryl-CoA -> Crotonoyl-CoA + CO2 + FADH2  (cytosol)
   Genes: WP_077689469.1